Biosynthesis of vancomycin group antibiotics - Sporomusa sphaeroides
KEGG pathway ssph01055
Organism: Sporomusa sphaeroides (Prokaryotes > Bacteria > other Bacillota > Sporomusa)
Derived from the reference map by orthology, which does not show that the pathway is active here.
Class: Metabolism > Metabolism of terpenoids and polyketides

## Reactions
  dTDP-glucose => dTDP-4-oxo-6-deoxy-D-glucose. dTDP-glucose <=> dTDP-4-oxo-6-deoxy-D-glucose + H2O (R06513, EC 4.2.1.46). Catalysed by dTDP-glucose 4,6-dehydratase: rffG (SPSPH_041170).
  (S)-4-Hydroxymandelate => 4-Hydroxyphenylglyoxylate. (S)-4-Hydroxymandelate + Oxygen <=> 4-Hydroxyphenylglyoxylate + Hydrogen peroxide (R06633, EC 1.1.3.46). Catalysed by 4-hydroxymandelate oxidase: lldD (SPSPH_030580).
